Disease: asphyxia neonatorum
Species: Mus musculus
Database: Rat Genome Database disease ontology annotations
Description: A respiratory system disease that is characterized by deprivation of oxygen to a newborn infant that lasts long enough during the birth process to cause physical harm, usually to the brain.
Identifier: DOID:11088
Synonyms: asphyxia in liveborn infant; birth asphyxia; Perinatal Asphyxia; postnatal asphyxia
Parent terms: is a respiratory system disease; is a Asphyxia; is a Infant, Newborn, Diseases
Evidence codes: ISO sequence orthology

Genes annotated directly (21):
- Cat (catalase): ISO from CTD PMID:17963755
- Cers1 (ceramide synthase 1): ISO PMID:23625371
- Cert1 (ceramide transporter 1): ISO PMID:23625371
- Col1a1 (collagen, type I, alpha 1): ISO from ClinVar PMID:25741868
- Ercc2 (excision repair cross-complementing rodent repair deficiency, complementation group 2): ISO PMID:9763211
- Ercc3 (excision repair cross-complementing rodent repair deficiency, complementation group 3): ISO PMID:9763211
- Gpx3 (glutathione peroxidase 3): severity, ISO PMID:18279752
- Gstm1 (glutathione S-transferase, mu 1): severity, ISO PMID:21058530
- Gstt1 (glutathione S-transferase, theta 1): severity, ISO PMID:21058530
- Hnrnpk (heterogeneous nuclear ribonucleoprotein K): treatment, ISO PMID:33951501
- Htra2 (HtrA serine peptidase 2): treatment, ISO PMID:20704803
- Map2 (microtubule-associated protein 2): ISO PMID:21858873
- Osbp (oxysterol binding protein): ISO PMID:23625371
- Pdia3 (protein disulfide isomerase associated 3): ISO PMID:15453273
- Psen1 (presenilin 1): ISO from CTD PMID:17963755
- Psen2 (presenilin 2): ISO from CTD PMID:17963755
- Ptgs2 (prostaglandin-endoperoxide synthase 2): ISO from CTD PMID:17963755
- S100b (S100 protein, beta polypeptide, neural): ISO PMID:14707571
- Sod1 (superoxide dismutase 1, soluble): ISO from CTD PMID:17963755
- Sod2 (superoxide dismutase 2, mitochondrial): ISO from CTD PMID:17963755
- Xrcc1 (X-ray repair complementing 1): ISO PMID:9763211
